L-threonine biosynthesis in Alloyangia pacifica

Class: Amino-acid biosynthesis. Proteins placed by automatic annotation (unreviewed entries).

Sub-pathway: L-threonine from L-aspartate
Step 1 of 5: aspartate kinase (EC 2.7.2.4). Genes: SAMN04488050_104329 (A0A1I6SFA0)
  L-aspartate + ATP = 4-phospho-L-aspartate + ADP [RHEA:23776]
Step 2 of 5: aspartate-semialdehyde dehydrogenase (EC 1.2.1.11). Genes: asd (SAMN04488050_11090, A0A1I6V9B6)
  L-aspartate 4-semialdehyde + phosphate + NADP(+) = 4-phospho-L-aspartate + NADPH + H(+) [RHEA:24284]
Step 5 of 5: threonine synthase (EC 4.2.3.1). Genes: SAMN04488050_106149 (A0A1I6TKP8)
  O-phospho-L-homoserine + H2O = L-threonine + phosphate [RHEA:10840]

Not placed at a step:
Other members. Genes: SAMN04488050_10138 (A0A1I6NSQ7)
